# DNA damage response > DNA damage sensing and signalling > DNA double-strand break response kinase (ATM)

Organism: Digitaria exilis
Source: MapMan bin assignment (PLAZA 5.0)

Genes assigned to this bin (2):
- Dexi5A01G0009980
- Dexi5B01G0010300

Identifier: 14.1.1
Parent bin: DNA damage response > DNA damage sensing and signalling
